# Vitamin B6 metabolism - Terasakiella halodenitrificans LRMN1-isolate
KEGG pathway thaf00750
Organism: Terasakiella halodenitrificans LRMN1-isolate (Prokaryotes > Bacteria > Alphaproteobacteria > Rhodospirillales)
The steps and any description are KEGG's general ones. This genome's genes are matched to them by orthology.
Only part of this genome's gene assignments is listed here.
Class: Metabolism > Metabolism of cofactors and vitamins

[Reactions]
O-Phospho-4-hydroxy-L-threonine => 2-Amino-3-oxo-4-phosphonooxybutyrate. O-Phospho-4-hydroxy-L-threonine + NAD+ <=> 2-Amino-3-oxo-4-phosphonooxybutyrate + NADH + H+ (R05681, EC 1.1.1.262). Catalysed by 4-hydroxythreonine-4-phosphate dehydrogenase: pdxA (ACNI26_12770).
2-Amino-3-oxo-4-phosphonooxybutyrate => 3-Amino-2-oxopropyl phosphate. 2-Amino-3-oxo-4-phosphonooxybutyrate <=> 3-Amino-2-oxopropyl phosphate + CO2 (R07406, EC 1.1.1.262). Catalysed by 4-hydroxythreonine-4-phosphate dehydrogenase: pdxA.
